Glutathione biosynthesis in Trametes pubescens

Class: Sulfur metabolism. Proteins placed by automatic annotation (unreviewed entries).

Sub-pathway: glutathione from L-cysteine and L-glutamate
Step 1 of 2: glutamate--cysteine ligase (EC 6.3.2.2). Genes: TRAPUB_10955 (A0A1M2VY17)
  L-cysteine + L-glutamate + ATP = gamma-L-glutamyl-L-cysteine + ADP + phosphate + H(+) [RHEA:13285]
Step 2 of 2: glutathione synthase (EC 6.3.2.3). Genes: TRAPUB_12330 (A0A1M2VU71)
  gamma-L-glutamyl-L-cysteine + glycine + ATP = glutathione + ADP + phosphate + H(+) [RHEA:13557]
